Organism: Miscanthus lutarioriparius. Proteins placed by automatic annotation (unreviewed entries).

Sub-pathway: allantoate from (S)-allantoin
Step 1 of 1: allantoinase (EC 3.5.2.5). Genes: NCGR_LOCUS42474 (A0A811QKT4)
  (S)-allantoin + H2O = allantoate + H(+) [RHEA:17029]

Pathway: (S)-allantoin degradation (nitrogen metabolism) in Miscanthus lutarioriparius.
